Organism: Lactuca sativa
Source: MapMan bin assignment (PLAZA 5.0)

Purines (84):
Lsat_1_v5_gn_0_24560, Lsat_1_v5_gn_1_18740, Lsat_1_v5_gn_1_24200, Lsat_1_v5_gn_1_2520, Lsat_1_v5_gn_1_29461, Lsat_1_v5_gn_1_48340, Lsat_1_v5_gn_1_9700, Lsat_1_v5_gn_2_105841, Lsat_1_v5_gn_2_109940, Lsat_1_v5_gn_2_112680, Lsat_1_v5_gn_2_122660, Lsat_1_v5_gn_2_125341, Lsat_1_v5_gn_2_22981, Lsat_1_v5_gn_2_64840, Lsat_1_v5_gn_2_97481, Lsat_1_v5_gn_2_97521, Lsat_1_v5_gn_3_106720, Lsat_1_v5_gn_3_115940, Lsat_1_v5_gn_3_120781, Lsat_1_v5_gn_3_15361, Lsat_1_v5_gn_3_1861, Lsat_1_v5_gn_3_25061, Lsat_1_v5_gn_3_29341, Lsat_1_v5_gn_3_29621, Lsat_1_v5_gn_3_49920,
Lsat_1_v5_gn_3_52320, Lsat_1_v5_gn_3_6581, Lsat_1_v5_gn_4_131120, Lsat_1_v5_gn_4_139341, Lsat_1_v5_gn_4_139620, Lsat_1_v5_gn_4_175621, Lsat_1_v5_gn_4_184420, Lsat_1_v5_gn_4_185320, Lsat_1_v5_gn_4_58560, Lsat_1_v5_gn_4_58600, Lsat_1_v5_gn_4_60101, Lsat_1_v5_gn_4_68841, Lsat_1_v5_gn_4_76541, Lsat_1_v5_gn_4_87701, Lsat_1_v5_gn_4_97540, Lsat_1_v5_gn_4_9800, Lsat_1_v5_gn_5_121860, Lsat_1_v5_gn_5_13541, Lsat_1_v5_gn_5_147140, Lsat_1_v5_gn_5_147161, Lsat_1_v5_gn_5_150780, Lsat_1_v5_gn_5_27540, Lsat_1_v5_gn_5_44281, Lsat_1_v5_gn_5_54940, Lsat_1_v5_gn_5_59420,
Lsat_1_v5_gn_5_72961, Lsat_1_v5_gn_5_90561, Lsat_1_v5_gn_5_90580, Lsat_1_v5_gn_6_2580, Lsat_1_v5_gn_6_29561, Lsat_1_v5_gn_6_3740, Lsat_1_v5_gn_6_47480, Lsat_1_v5_gn_6_6601, Lsat_1_v5_gn_6_96581, Lsat_1_v5_gn_7_10860, Lsat_1_v5_gn_7_18941, Lsat_1_v5_gn_7_58981, Lsat_1_v5_gn_7_76800, Lsat_1_v5_gn_7_86280, Lsat_1_v5_gn_8_119641, Lsat_1_v5_gn_8_126900, Lsat_1_v5_gn_8_142521, Lsat_1_v5_gn_8_149620, Lsat_1_v5_gn_8_20540, Lsat_1_v5_gn_8_28960, Lsat_1_v5_gn_8_79880, Lsat_1_v5_gn_8_80221, Lsat_1_v5_gn_9_117600, Lsat_1_v5_gn_9_121981, Lsat_1_v5_gn_9_22280,
Lsat_1_v5_gn_9_27260, Lsat_1_v5_gn_9_27300, Lsat_1_v5_gn_9_27481, Lsat_1_v5_gn_9_35140, Lsat_1_v5_gn_9_42421, Lsat_1_v5_gn_9_46440, Lsat_1_v5_gn_9_59340, Lsat_1_v5_gn_9_66521, Lsat_1_v5_gn_9_69161

Pyrimidines (36):
Lsat_1_v5_gn_5_3200 Lsat_1_v5_gn_9_64201 Lsat_1_v5_gn_7_89660 Lsat_1_v5_gn_2_115701 Lsat_1_v5_gn_4_140001 Lsat_1_v5_gn_9_7920 Lsat_1_v5_gn_1_81660 Lsat_1_v5_gn_8_118500 Lsat_1_v5_gn_3_103521 Lsat_1_v5_gn_0_6420 Lsat_1_v5_gn_3_140860 Lsat_1_v5_gn_8_84641 Lsat_1_v5_gn_0_18220 Lsat_1_v5_gn_1_81640 Lsat_1_v5_gn_9_89160 Lsat_1_v5_gn_0_10461 Lsat_1_v5_gn_3_115820 Lsat_1_v5_gn_7_113801 Lsat_1_v5_gn_2_128800 Lsat_1_v5_gn_3_138320 Lsat_1_v5_gn_5_157360 Lsat_1_v5_gn_9_19861 Lsat_1_v5_gn_0_4941 Lsat_1_v5_gn_8_108681 Lsat_1_v5_gn_0_47481
Lsat_1_v5_gn_2_94120 Lsat_1_v5_gn_4_66761 Lsat_1_v5_gn_5_145481 Lsat_1_v5_gn_5_110080 Lsat_1_v5_gn_3_110020 Lsat_1_v5_gn_8_97760 Lsat_1_v5_gn_2_59481 Lsat_1_v5_gn_7_37501 Lsat_1_v5_gn_8_21800 Lsat_1_v5_gn_2_29420 Lsat_1_v5_gn_0_41420

Deoxynucleotides (23):
Lsat_1_v5_gn_9_108200, Lsat_1_v5_gn_8_157280, Lsat_1_v5_gn_4_185241, Lsat_1_v5_gn_0_32461, Lsat_1_v5_gn_1_28920, Lsat_1_v5_gn_4_136101, Lsat_1_v5_gn_2_77700, Lsat_1_v5_gn_2_93100, Lsat_1_v5_gn_6_62421, Lsat_1_v5_gn_2_93800, Lsat_1_v5_gn_4_138460, Lsat_1_v5_gn_3_10900, Lsat_1_v5_gn_5_77661, Lsat_1_v5_gn_2_32401, Lsat_1_v5_gn_1_10140, Lsat_1_v5_gn_7_96100, Lsat_1_v5_gn_4_78760, Lsat_1_v5_gn_5_119401, Lsat_1_v5_gn_2_67320, Lsat_1_v5_gn_1_82460, Lsat_1_v5_gn_6_83941, Lsat_1_v5_gn_4_93741, Lsat_1_v5_gn_0_26040

MapMan bin: Nucleotide metabolism
Identifier: 6
Child terms with annotated genes: Nucleotide metabolism > purines (84); Nucleotide metabolism > pyrimidines (36); Nucleotide metabolism > deoxynucleotides (23)
